One subsystem of EMBL GEMs Pseudodesulfovibrio piezophilus C1TLV30 type strain C1TLV30, a genome-scale metabolic model of Pseudodesulfovibrio piezophilus C1TLV30 type strain C1TLV30: 7 reactions and 14 genes.
The model file names no subsystems; reactions are grouped by the subsystem or pathway that their identifiers have in BiGG, VMH, KEGG or MetaCyc, so a group may be only a fragment of its pathway.

- L-Alanine <=> D-Alanine in the cytosol. Alanine racemase (EC 5.1.1.1), encoded by WP_015414925.1.
- 2-Oxoglutarate + L-Alanine <=> L-Glutamate + Pyruvate in the cytosol. L-alanine transaminase (EC 2.6.1.2), encoded by WP_015413539.1 or WP_015414280.1 or WP_015414294.1 or WP_015414985.1.
- 2-Oxoglutarate + L-Aspartate <=> L-Glutamate + Oxaloacetate in the cytosol. Aspartate transaminase (EC 2.6.1.1), encoded by WP_015413993.1 or WP_015414253.1 or WP_015414280.1 or WP_015415809.1 or WP_015416050.1.
- L-Asparagine + H2O => L-Aspartate + Ammonium in the cytosol. L-asparaginase (EC 3.5.1.38), encoded by WP_015415653.1.
- L-Aspartate + ATP + L-Glutamine + H2O => AMP + L-Asparagine + L-Glutamate + H+ + Diphosphate in the cytosol. Asparagine synthase (glutamine-hydrolysing) (EC 6.3.5.4), encoded by WP_015415346.1 or WP_015415468.1.
- L-Aspartate + H2O + O2 => Hydrogen peroxide + Ammonium + Oxaloacetate in the cytosol. L-aspartate oxidase (EC 1.4.3.2), encoded by WP_015415147.1.
- L-Aspartate => Fumarate + Ammonium in the cytosol. L-aspartase (EC 4.3.1.1), encoded by WP_015416419.1.

Subsystem: Alanine and Aspartate Metabolism